AGORA2 Bacteroides faecis ERR2221133: Tyrosine metabolism
Organism: Bacteroides faecis ERR2221133
3 reactions and 7 genes.

- NAD+ + Prephenate -> 3-(4-hydroxyphenyl)pyruvate + CO2 + NADH in the cytosol. prephenate dehydrogenase (EC 1.3.1.12), encoded by ERR2221133.contigs.RAST.CDS.4091. MetaNetX MNXR4402.
- 2-Oxoglutarate + L-tyrosine <-> 3-(4-hydroxyphenyl)pyruvate + L-glutamate in the cytosol. Tyrosine Transaminase (EC 2.6.1.1, 2.6.1.5, 2.6.1.57, 2.6.1.9), encoded by (ERR2221133.contigs.RAST.CDS.2385 or ERR2221133.contigs.RAST.CDS.566 or ERR2221133.contigs.RAST.CDS.4093 or ERR2221133.contigs.RAST.CDS.3623 or ERR2221133.contigs.RAST.CDS.1885) or ERR2221133.contigs.RAST.CDS.4093 or (unknown gene and ERR2221133.contigs.RAST.CDS.2007). KEGG R00734; MetaNetX MNXR105000.
- NADP+ + Prephenate -> 3-(4-hydroxyphenyl)pyruvate + CO2 + NADPH in the cytosol. PrephenateNADP+ oxidoreductase(decarboxylating) (EC 1.3.1.13), encoded by ERR2221133.contigs.RAST.CDS.4091. MetaNetX MNXR4403.

Genes: ERR2221133.contigs.RAST.CDS.4091, ERR2221133.contigs.RAST.CDS.2385, ERR2221133.contigs.RAST.CDS.566, ERR2221133.contigs.RAST.CDS.4093, ERR2221133.contigs.RAST.CDS.3623, ERR2221133.contigs.RAST.CDS.1885, ERR2221133.contigs.RAST.CDS.2007